Amino acid metabolism > biosynthesis > aspartate family > aspartate-derived amino acids > methionine > S-methylmethionine cycle
Ostreococcus lucimarinus, MapMan bin assignment (Mercator4 X4, Ensembl Plants 39)

Identifier: 4.1.2.2.6.3
Parent bin: Amino acid metabolism > biosynthesis > aspartate family > aspartate-derived amino acids > methionine
Child terms with annotated genes: Amino acid metabolism > biosynthesis > aspartate family > aspartate-derived amino acids > methionine > S-methylmethionine cycle > homocysteine S-methyltransferase (1)

Amino acid metabolism > biosynthesis > aspartate family > aspartate-derived amino acids > methionine > S-methylmethionine cycle > homocysteine S-methyltransferase (1):
metH
